Organism: Halpernia humi. Proteins placed by automatic annotation (unreviewed entries).

Sub-pathway: pyridoxine 5'-phosphate from D-erythrose 4-phosphate
Step 3 of 5: phosphoserine transaminase (EC 2.6.1.52). Genes: serC (SAMN05421847_0165, A0A1H5SIY4)
  4-(phosphooxy)-L-threonine + 2-oxoglutarate = (R)-3-hydroxy-2-oxo-4-phosphooxybutanoate + L-glutamate [RHEA:16573]
  O-phospho-L-serine + 2-oxoglutarate = 3-phosphooxypyruvate + L-glutamate [RHEA:14329]
Step 5 of 5: pyridoxine 5'-phosphate synthase (EC 2.6.99.2). Genes: pdxJ (SAMN05421847_0103, A0A1H5SC74)
  3-amino-2-oxopropyl phosphate + 1-deoxy-D-xylulose 5-phosphate = pyridoxine 5'-phosphate + phosphate + 2 H2O + H(+) [RHEA:15265]

Pathway: pyridoxine 5'-phosphate biosynthesis (cofactor biosynthesis) in Halpernia humi.
